Hydrogen sulfide biosynthesis in Reyranella soli

Class: Sulfur metabolism. Proteins placed by automatic annotation (unreviewed entries).

Sub-pathway: sulfite from sulfate
Step 1 of 3: sulfate adenylyltransferase (EC 2.7.7.4). Genes: cysD_2 (RSO01_30980, A0A512NAE6)
  sulfate + ATP + H(+) = adenosine 5'-phosphosulfate + diphosphate [RHEA:18133]
Step 1 of 3: sulfate adenylyltransferase (EC 2.7.7.4); adenylyl-sulfate kinase (EC 2.7.1.25). Genes: cysN (RSO01_04970, A0A512N3Z2), nodQ (RSO01_30990, A0A512NAE5)
  sulfate + ATP + H(+) = adenosine 5'-phosphosulfate + diphosphate [RHEA:18133]
  adenosine 5'-phosphosulfate + ATP = 3'-phosphoadenylyl sulfate + ADP + H(+) [RHEA:24152]
